daphnetin modification

Organism: Quercus lobata
Source: ValleyoakCyc enzyme list, placed on PMN pathways by enzyme name (computationally predicted pathway/genome database)

Steps:
1. daphnetin + D-glucopyranose => daphnetin-8-glucoside + H2O (EC 2.4.1.-; RXN-13454)
   no enzyme is linked to this step in the database
2. UDP-α-D-glucose + daphnetin => UDP + 4-O- β -D-glucosyl-daphnetin + H+ (EC 2.4.1.126; RXN-13450)
   no enzyme is linked to this step in the database
3. S-adenosyl-L-methionine + daphnetin => S-adenosyl-L-homocysteine + 7-hydroxy-8-methoxycoumarin + H+ (EC 2.1.1.-; RXN-13448)
   no enzyme is linked to this step in the database
4. UDP-α-D-glucose + daphnetin => UDP + 3-O-β-D-glucosyl-daphnetin + H+ (EC 2.4.1.91; RXN-13452)
   enzyme: daphnetin 3-O-glucosyltransferase, encoded by QL04P063041, QL04P063071, QL04P063190, QL04P063315, QL04P065110, QL11P012049, QL11P012074, QL11P012098, QL11P012115, QL11P012143, QL11P012151, QL11P012174, QL11P012181, QL11P012222

Genes (14): QL04P063041, QL04P063071, QL04P063190, QL04P063315, QL04P065110, QL11P012049, QL11P012074, QL11P012098, QL11P012115, QL11P012143, QL11P012151, QL11P012174, QL11P012181, QL11P012222

Identifier: PWY-7055
Pathway class: Coumarins Biosynthesis
Linked pathways: daphnetin -> daphnin interconversion
Expected taxonomic range: Spermatophyta
Expected taxonomic range: Spermatophyta
References: PMID 18487633, 12480941, 10403826

Summary (from the reference record of this pathway):
Simple hydroxylated and methoxylated coumarins are widely distributed in plants as well as in microorganisms and animals. Contrary to that the more complex coumarins (e.g. bicoumarins) are often highly specific for certain plant families with only limited knowledge about their metabolic scope or physiological functions. Among the estimated 1000 natural occurring coumarins so far only a minority could be linked to metabolic activities in plants such as growth and development processes, or acting as peroxyl radical scavengers [PMID 12480941] and defense agents. Daphnetin (7,8-dihydroxycoumarin), the aglycone of daphnin, has been first isolated and characterized in Hydrangea macrophylla and later on shown to be present in other plant families as well (e.g. ). Daphnetin has been reported to undergo a variety of metabolic modifications. Besides position specific glycosylation in ring position 3 ([PMID 18487633]), 4 (), 7 () and 8 ( () daphnetin was also the exclusive substrate for a O-methyltransferase forming 7-hydroxy-8-methoxycoumarin (hydrangetin) ([PMID 12480941]). Interestingly, daphnetin had also been reported as a protein kinase inhibitor ([PMID 10403826]). The fact that its methoxylation modulated the kinase inhibition and as a result influenced cold acclimation and photosystem II excitation pressure in rye ([PMID 12480941]) has been discussed as a hormone-like signaling event () which has not been reported for coumarins before.
